# Cell cycle organisation > mitosis and meiosis > meiotic recombination > DNA strand exchange > DMC1-recruitment protein (BRCA2)

Organism: Salvia bowleyana
Source: MapMan bin assignment (PLAZA 5.0)

Genes assigned to this bin (2):
- SalBow5G0042
- SalBow5G1296

Identifier: 13.3.5.4.2
Parent bin: Cell cycle organisation > mitosis and meiosis > meiotic recombination > DNA strand exchange
